Aminoacyl-tRNA biosynthesis - Anastrepha obliqua (West Indian fruit fly)
KEGG pathway aoq00970
Organism: Anastrepha obliqua (West Indian fruit fly) (Eukaryotes > Animals > Insects > Diptera)
The steps and any description are KEGG's general ones. This genome's genes are matched to them by orthology.
Only part of this genome's gene assignments is listed here.
Class: Genetic Information Processing > Translation

Reactions:
* L-Tyrosine => L-Tyrosyl-tRNA(Tyr). ATP + L-Tyrosine + tRNA(Tyr) <=> AMP + Diphosphate + L-Tyrosyl-tRNA(Tyr) (R02918, EC 6.1.1.1). Catalysed by tyrosyl-tRNA synthetase: TyrRS (129242340), TyrRS-m (129244922).
* L-Arginine => L-Arginyl-tRNA(Arg). ATP + L-Arginine + tRNA(Arg) <=> AMP + Diphosphate + L-Arginyl-tRNA(Arg) (R03646, EC 6.1.1.19). Catalysed by arginyl-tRNA synthetase: ArgRS (129237754), ArgRS-m (129244355).
* L-Asparaginyl-tRNA(Asn) => L-Aspartyl-tRNA(Asn). L-Asparaginyl-tRNA(Asn) + L-Glutamate + Orthophosphate + ADP <=> L-Aspartyl-tRNA(Asn) + L-Glutamine + ATP + H2O (R04212, EC 6.3.5.6). Catalysed by aspartyl-tRNA(Asn)/glutamyl-tRNA(Gln) amidotransferase subunit A: GatA (129241481); aspartyl-tRNA(Asn)/glutamyl-tRNA(Gln) amidotransferase subunit B: GatB (129235434); aspartyl-tRNA(Asn)/glutamyl-tRNA(Gln) amidotransferase subunit C: GatC (129247816).
* L-Cysteine => L-Cysteinyl-tRNA(Cys). ATP + L-Cysteine + tRNA(Cys) <=> AMP + Diphosphate + L-Cysteinyl-tRNA(Cys) (R03650, EC 6.1.1.16). Catalysed by cysteinyl-tRNA synthetase: CysRS-m (129245934).
* L-Glutamine => Glutaminyl-tRNA. ATP + L-Glutamine + tRNA(Gln) <=> AMP + Diphosphate + Glutaminyl-tRNA (R03652, EC 6.1.1.18). Catalysed by glutaminyl-tRNA synthetase: GlnRS (129249890).
* Glutaminyl-tRNA => L-Glutamyl-tRNA(Gln). Glutaminyl-tRNA + L-Glutamate + Orthophosphate + ADP <=> L-Glutamyl-tRNA(Gln) + L-Glutamine + ATP + H2O (R03905, EC 6.3.5.7). Catalysed by aspartyl-tRNA(Asn)/glutamyl-tRNA(Gln) amidotransferase subunit A: GatA; aspartyl-tRNA(Asn)/glutamyl-tRNA(Gln) amidotransferase subunit B: GatB; aspartyl-tRNA(Asn)/glutamyl-tRNA(Gln) amidotransferase subunit C: GatC.
* Glycine => Glycyl-tRNA(Gly). ATP + Glycine + tRNA(Gly) <=> AMP + Diphosphate + Glycyl-tRNA(Gly) (R03654, EC 6.1.1.14). Catalysed by glycyl-tRNA synthetase: GlyRS (129241189).
* L-Histidine => L-Histidyl-tRNA(His). ATP + L-Histidine + tRNA(His) <=> AMP + Diphosphate + L-Histidyl-tRNA(His) (R03655, EC 6.1.1.21). Catalysed by histidyl-tRNA synthetase: HisRS (129239566).
* L-Isoleucine => L-Isoleucyl-tRNA(Ile). ATP + L-Isoleucine + tRNA(Ile) <=> AMP + Diphosphate + L-Isoleucyl-tRNA(Ile) (R03656, EC 6.1.1.5). Catalysed by isoleucyl-tRNA synthetase: IleRS-m (129240780).
* L-Leucine => L-Leucyl-tRNA. ATP + L-Leucine + tRNA(Leu) <=> AMP + Diphosphate + L-Leucyl-tRNA (R03657, EC 6.1.1.4). Catalysed by leucyl-tRNA synthetase: 129241869, 129241972, LeuRS (129247040).
* L-Lysine => L-Lysyl-tRNA. ATP + L-Lysine + tRNA(Lys) <=> AMP + Diphosphate + L-Lysyl-tRNA (R03658, EC 6.1.1.6). Catalysed by lysyl-tRNA synthetase, class II: LysRS (129238712).
* L-Methionyl-tRNA + 10-Formyltetrahydrofolate <=> Tetrahydrofolate + N-Formylmethionyl-tRNA (R03940, EC 2.1.2.9). Catalysed by methionyl-tRNA formyltransferase: 129241964.
* L-Phenylalanine => L-Phenylalanyl-tRNA(Phe). ATP + L-Phenylalanine + tRNA(Phe) <=> AMP + Diphosphate + L-Phenylalanyl-tRNA(Phe) (R03660, EC 6.1.1.20). Catalysed by phenylalanyl-tRNA synthetase beta chain: beta-PheRS (129242194).
* L-Proline => L-Prolyl-tRNA(Pro). ATP + L-Proline + tRNA(Pro) <=> AMP + Diphosphate + L-Prolyl-tRNA(Pro) (R03661, EC 6.1.1.15). Catalysed by prolyl-tRNA synthetase: ProRS-m (129245153); bifunctional glutamyl/prolyl-tRNA synthetase: GluProRS (129243928).
* L-Threonine => L-Threonyl-tRNA(Thr). ATP + L-Threonine + tRNA(Thr) <=> AMP + Diphosphate + L-Threonyl-tRNA(Thr) (R03663, EC 6.1.1.3). Catalysed by threonyl-tRNA synthetase: ThrRS (129247664).
* L-Aspartate => L-Aspartyl-tRNA(Asp). tRNA(Asp) + L-Aspartate + ATP <=> L-Aspartyl-tRNA(Asp) + Diphosphate + AMP (R05577, EC 6.1.1.12). Catalysed by aspartyl-tRNA synthetase: AspRS-m (129247771); aspartyl-tRNA synthetase: AspRS (129245482).
* L-Glutamate => L-Glutamyl-tRNA(Glu). tRNA(Glu) + L-Glutamate + ATP <=> L-Glutamyl-tRNA(Glu) + Diphosphate + AMP (R05578, EC 6.1.1.17). Catalysed by glutamyl-tRNA synthetase: GluRS-m (129240826); bifunctional glutamyl/prolyl-tRNA synthetase: GluProRS.
* L-Seryl-tRNA(Sec) => O-Phosphoseryl-tRNA(Sec). L-Seryl-tRNA(Sec) + ATP <=> O-Phosphoseryl-tRNA(Sec) + ADP (R08223, EC 2.7.1.164). Catalysed by O-phosphoseryl-tRNA(Sec) kinase: Pstk (129253152).
* O-Phosphoseryl-tRNA(Sec) => L-Selenocysteinyl-tRNA(Sec). O-Phosphoseryl-tRNA(Sec) + Selenophosphoric acid + H2O <=> L-Selenocysteinyl-tRNA(Sec) + 2 Orthophosphate (R08224, EC 2.9.1.2). Catalysed by O-phospho-L-seryl-tRNASec:L-selenocysteinyl-tRNA synthase: 129246859.

Other genes on the map:
* trnD(gtc) (79023079): tRNA Asp [K14221]
* trnC(gca) (79023073): tRNA Cys [K14222]
* trnQ(ttg) (79023069): tRNA Gln [K14223]
* trnE(ttc) (79023089): tRNA Glu [K14224]
* trnH(gtg) (79023092): tRNA His [K14226]
* trnF(gaa) (79023090): tRNA Phe [K14231]
* trnW(tca) (79023072): tRNA Trp [K14235]
* trnY(gta) (79023074): tRNA Tyr [K14236]
